EMBL GEMs Acidocella facilis ATCC 35904: Lysine metabolism
Organism: Acidocella facilis ATCC 35904
16 reactions and 9 genes.
The model file names no subsystems; reactions are grouped by the subsystem or pathway that their identifiers have in BiGG, VMH, KEGG or MetaCyc, so a group may be only a fragment of its pathway.

- L-Lysine + O2 → CO2 + H+ + H2O + 5-Aminopentanamide in the cytosol. Lysine oxygenase (EC 1.13.12.2), no gene assigned.
- H2O + 5-Aminopentanamide → 5-Aminopentanoate + Ammonia in the cytosol. APENTAMAH (EC 3.5.1.30), encoded by WP_008494791.1.
- 2-Oxoglutarate + 5-Aminopentanoate ⇌ L-Glutamate + 5-Oxopentanoate in the cytosol. 5-aminopentanoate:2-oxoglutarate aminotransferase (EC 2.6.1.48), encoded by WP_026439734.1.
- L-Glutamate + 2 Oxoadipate ⇌ 2-Oxoglutarate + L 2 Aminoadipate in the cytosol. 2 aminoadipate transaminase (EC 2.6.1.39), no gene assigned.
- H2O + NAD+ + 5-Oxopentanoate → 2 H+ + NADH + Glutarate in the cytosol. Glutarate-semialdehyde:NAD+ oxidoreductase (EC 1.2.1.20), encoded by WP_008494955.1 or WP_026439439.1.
- ATP + CoA + Glutarate → ADP + Phosphate + Glutaryl-CoA in the cytosol. Glutaryl-CoA synthetase (EC 6.2.1.6), encoded by WP_008495134.1.
- FAD + H+ + Glutaryl-CoA → Crotonoyl-CoA + CO2 + FADH2 in the cytosol. Glutaryl-CoA dehydrogenase (citosol) (EC 1.3.99.7), encoded by WP_035180167.1.
- L-Lysine ⇌ D-Lysine in the cytosol. Lysine racemase (EC 5.1.1.9), no gene assigned.
- Pyruvate + D-Lysine ⇌ D-Alanine + 6-Amino-2-oxohexanoate in the cytosol. D Lysinepyruvate aminotransferase, no gene assigned.
- 6-Amino-2-oxohexanoate ⇌ H2O + Delta1-Piperideine-2-carboxylate in the cytosol. PPD2CSPp spontaneous cyclization reaction, no gene assigned.
- H+ + NADPH + Delta1-Piperideine-2-carboxylate → NADP+ + L-Pipecolate in the cytosol. L PipecolateNADP 2 oxidoreductase (EC 1.5.1.21), encoded by WP_026439883.1.
- O2 + L-Pipecolate → H+ + Hydrogen peroxide + 2,3,4,5-Tetrahydropyridine-2-carboxylate in the cytosol. L Pipecolateoxygen 1 6 oxidoreductase (EC 1.5.3.7), no gene assigned.
- H+ + H2O + 2,3,4,5-Tetrahydropyridine-2-carboxylate ⇌ L 2 Aminoadipate 6 semialdehyde in the cytosol. AAPSAS (EC 1.2.1.31, 1.4.1.18), no gene assigned.
- H2O + NAD+ + L 2 Aminoadipate 6 semialdehyde → 2 H+ + NADH + L 2 Aminoadipate in the cytosol. L-aminoadipate-semialdehyde dehydrogenase (NADH) (EC 1.2.1.31), no gene assigned.
- H+ + 2 Oxoadipate + Lipoamide → CO2 + S-Glutaryldihydrolipoamide in the cytosol. 2 Oxoadipatelipoamde 2 oxidoreductase decarboxylating and acceptor succinylating (EC 1.2.4.2), encoded by WP_008495136.1.
- CoA + S-Glutaryldihydrolipoamide → Dihydrolipoamide + Glutaryl-CoA in the cytosol. Glutaryl CoAdihydrolipoamide S succinyltransferase (EC 2.3.1.61), encoded by WP_026439160.1.

Genes: WP_026439883.1, WP_008494791.1, WP_026439734.1, WP_008495134.1, WP_026439160.1, WP_035180167.1, WP_008495136.1, WP_008494955.1, WP_026439439.1